PK06970.1 targets
Cannabis sativa, PlantRegMap

Method: promoter scan with the factor's binding motif, no further support

Genes with the motif in their promoter (2010):
PK09397.1_2, PK03282.2, PK06779.4, PK05575.1, PK05639.3, PK14680.1, PK16762.1_2, PK16461.1, PK21228.1, PK18354.1, PK10976.1, PK17369.3_8, PK19314.1, PK13784.1, PK21295.1, PK23913.1, PK05247.1_11, PK00109.1_2, PK15962.2, PK05255.1, PK04783.2, PK00991.1, PK28015.1_2, PK28413.1, PK12602.3,
PK10905.1_2, PK09009.2_2, PK28219.1_2, PK08520.2, PK19393.1_2, PK04378.1_2, PK13968.1, PK11323.1, PK02987.2_6, PK12298.2, PK09764.1, PK03175.1_6, PK20453.1, PK26805.1_4, PK17343.3_2, PK25920.1, PK20340.1_2, PK09827.1_2, PK22137.1_2, PK11312.2, PK12927.1, PK03807.1, PK06514.1_2, PK23836.1_3, PK05857.1_2,
PK12963.1, PK29857.1_2, PK09948.2, PK25630.1, PK15327.1, PK22960.1_2, PK12176.1, PK07494.1, PK23531.1_2, PK07740.3_2, PK09668.1, PK22744.1_2, PK04019.1_3, PK02866.1, PK27538.1_2, PK09876.1, PK27315.1, PK18295.1_4, PK13118.1_2, PK24553.1, PK11401.2, PK13502.1, PK22913.2, PK10756.1_2, PK28231.1,
PK25577.1_2, PK18285.1_2, PK24414.1, PK08128.1, PK05225.1_3, PK28830.1_2, PK25737.1_3, PK14823.1, PK24275.1_2, PK07918.1_2, PK18582.1_2, PK13371.1_4, PK02838.7, PK09719.1, PK18838.1_3, PK13967.1_2, PK16512.2_2, PK16690.1_2, PK14947.2_14, PK04837.1, PK23247.1_2, PK23695.1, PK21018.1, PK10008.1, PK00600.1_3,
PK06284.1, PK00879.1, PK22088.1_7, PK03114.2_3, PK19857.1_3, PK04341.1_5, PK01770.1_2, PK06614.4_170, PK08691.1_23, PK23117.1, PK22968.1, PK04502.2, PK25163.1_5, PK02401.1_5, PK21012.1, PK11796.2_2, PK26544.1, PK05955.1_6, PK12338.1, PK05989.1, PK17584.2, PK18199.1, PK08846.1_2, PK02671.1, PK12131.6,
PK05247.1_28, PK22170.1, PK18484.2_2, PK02838.3_2, PK21132.2, PK23293.1, PK21191.1_2, PK10847.1, PK09382.1, PK05046.1_3, PK17984.1, PK14393.1_3, PK00189.1_4, PK20030.1_2, PK14142.1, PK25313.1, PK06103.1, PK16512.1_2, PK10214.1_5, PK20484.1_2, PK26352.1_3, PK25206.1_2, PK03073.1, PK02535.3, PK08211.1_2,
PK16299.1_154, PK14933.1_2, PK00547.1, PK11206.1_6, PK05475.1_4, PK21750.1_2, PK24196.1, PK05294.1, PK05247.1_10, PK18144.1, PK18250.1_2, PK14183.1, PK20492.1_2, PK12932.1_2, PK05538.2_2, PK21146.1_2, PK00261.4, PK15188.1, PK15709.1, PK17604.1, PK03289.1_2, PK03336.2, PK02473.3, PK15658.2, PK14534.1_2,
PK09654.1_2, PK24762.1_2, PK04391.1, PK16211.1, PK00288.1, PK23745.1, PK00173.17_2, PK00558.1, PK13922.1_2, PK21038.1, PK14695.1, PK19427.1_3, PK13343.1, PK18072.1, PK16218.2, PK04502.1, PK00913.1, PK11533.1_2, PK28731.1_5, PK15393.2, PK00547.1_5, PK27637.1_2, PK26574.1_2, PK10935.4_3, PK00983.1_4,
PK23554.1_3, PK04281.1, PK11686.1_4, PK10968.1_3, PK20756.1_2, PK06284.1_4, PK27078.1, PK15471.1, PK19402.1_4, PK09383.1_2, PK29553.1, PK22369.1, PK23372.1_2, PK01817.1_2, PK13044.2, PK04986.1_4, PK26794.1, PK27090.1_2, PK03872.1_3, PK19454.1, PK27061.1_2, PK25489.1_2, PK08360.1_3, PK22223.1_2, PK15909.1,
PK19393.1, PK29771.1, PK00991.3, PK17507.9, PK26189.1, PK15642.1, PK24375.1, PK14142.1_2, PK02053.1, PK00261.9, PK28250.1_4, PK16906.2_4, PK12913.1, PK12104.1_3, PK01795.14, PK20544.1_4, PK04617.1_4, PK23372.1, PK09297.1, PK14766.1_3, PK13271.1_2, PK16004.1, PK09909.1_3, PK18745.1_2, PK24992.1_2,
PK18513.1_2, PK09069.1, PK07198.4_4, PK12268.1_4, PK16196.1_2, PK14534.1_4, PK08130.2_4, PK25213.1, PK03209.1_2, PK14907.1, PK08352.1_2, PK11956.1_2, PK01123.2_2, PK29358.1, PK17926.1, PK06999.1_2, PK01118.1_2, PK10526.1_2, PK13477.1, PK09724.1_2, PK28146.1_2, PK21778.1, PK22929.1, PK25344.1_2, PK08027.3_2,
PK13729.1_2, PK05422.1, PK06559.1_2, PK21374.1, PK19703.1_5, PK11807.1, PK16690.1, PK07974.1, PK16196.1_5, PK25738.1, PK01301.1, PK20484.2_2, PK16836.1_3, PK29539.1, PK17226.1, PK18572.1_3, PK04809.1_3, PK14877.1, PK01487.1_139, PK12131.6_2, PK04393.1, PK21177.2, PK11395.1, PK26288.1_4, PK04507.1,
PK04852.1, PK11937.2, PK08469.2, PK02966.1_2, PK02988.4, PK24648.1_2, PK11048.1, PK20560.1, PK08760.2, PK27827.1_2, PK06753.1_2, PK14436.5, PK10935.4, PK07442.1_2, PK01164.1_2, PK27552.1, PK05247.1_3, PK02913.2, PK23716.1_3, PK23520.1, PK19025.1, PK07734.1, PK02987.2_37, PK23424.1, PK04306.1,
PK01696.2, PK07227.1, PK15636.1, PK25858.1, PK18548.1_2, PK17135.1, PK15815.1, PK19461.1, PK12723.2, PK02148.1_2, PK13823.1, PK19736.1_3, PK09851.2, PK01959.1, PK04506.1, PK08121.1_2, PK03632.3, PK22088.1_9, PK16130.1, PK17414.1, PK18548.1, PK17978.1_2, PK22710.1, PK00142.1_2, PK23745.1_3,
PK25596.1, PK10935.1_3, PK15463.1, PK02411.1_2, PK20032.2_4, PK14446.1, PK05857.1, PK25340.1_2, PK06311.1_2, PK00352.2, PK00217.2, PK10551.2, PK05726.1_3, PK25781.1, PK08189.1_2, PK06089.2, PK13372.2_2, PK02719.2, PK19865.1_2, PK17453.1, PK00702.15, PK17868.1_2, PK00075.1, PK12646.1, PK22692.1_2,
PK04492.3, PK00599.1_2, PK04783.1, PK04337.1_2, PK00142.1, PK16774.1, PK11975.1, PK02719.2_2, PK15742.1_2, PK15093.1_2, PK00669.2, PK16783.1_3, PK05247.1_18, PK16680.1, PK03272.1_2, PK14436.1_2, PK11118.1_2, PK06555.1_2, PK26120.1_3, PK08188.1_5, PK23995.1_2, PK03897.1, PK08225.1_3, PK14720.1, PK01693.1,
PK11479.1, PK21132.1_2, PK04660.2, PK28631.1, PK22533.1_3, PK01023.14_30, PK07682.1_2, PK13889.1, PK28822.2, PK19945.1, PK16962.1_3, PK27678.1, PK14024.1, PK01433.2, PK14567.1, PK12122.1_2, PK19200.1_2, PK10872.2, PK19703.1_2, PK03336.1_3, PK17502.1_4, PK28852.1_2, PK21018.1_2, PK00659.2, PK05864.1,
PK11610.1_2, PK28354.1, PK12837.1, PK08855.1_2, PK24730.1, PK13058.1, PK05989.1_2, PK29307.1, PK27629.1, PK04819.2_2, PK16366.1, PK25782.1, PK07066.2_3, PK12658.1_5, PK23013.1, PK04637.1_3, PK15484.2_2, PK05960.1, PK05113.1_2, PK16810.1_2, PK13540.2_2, PK10213.2, PK11401.2_2, PK05080.2_3, PK23251.1_2,
PK28879.1, PK10282.1_2, PK04112.1_2, PK06131.1_2, PK08745.1, PK06881.1_2, PK09720.1_2, PK04565.1_4, PK04375.1, PK01187.1_3, PK21063.1, PK22772.1_3, PK28486.1, PK09186.1, PK11831.1, PK09219.1, PK03795.2, PK13218.1, PK09993.5, PK01509.1, PK16888.1_2, PK00013.1_2, PK24762.1, PK25868.1, PK25360.1,
PK04439.1, PK14649.1_3, PK28898.1_2, PK22967.1_2, PK17819.1, PK14617.1, PK01805.1_2, PK08072.1, PK04477.2, PK05880.1_2, PK09827.1, PK14619.1, PK26935.1, PK21641.1_2, PK01228.6_3, PK22720.1, PK08188.1_3, PK18785.1, PK03195.2_2, PK04703.1_2, PK04583.2, PK22445.1_2, PK12298.1, PK03114.2, PK09002.1,
PK15908.1_3, PK04637.2_2, PK09011.1_5, PK08672.1_3, PK25834.1_64, PK06559.1, PK05888.1, PK08225.1_2, PK00197.2_2, PK11101.1_5, PK09872.1, PK07277.1_2, PK15949.1_6, PK26551.1, PK26642.1, PK06060.1, PK19721.1_4, PK09909.1, PK12533.1, PK19543.1, PK00189.2_2, PK06852.1, PK02987.2_106, PK23963.5, PK01269.4,
PK11102.1_3, PK21092.1_2, PK28508.1_4, PK05595.1, PK27208.1, PK15351.4, PK07787.1, PK26134.1_3, PK29849.1_2, PK08048.1, PK28858.1, PK27090.1, PK25662.1, PK11188.2_2, PK08691.1_46, PK12675.1_7, PK06304.1_3, PK02987.2_162, PK17846.2, PK24948.1_2, PK16511.1, PK13280.28, PK15908.1_2, PK23291.1, PK26122.1_4,
PK05247.1_17, PK28023.1, PK29849.1, PK04086.1_3, PK02832.1, PK02987.4_16, PK12300.1_2, PK04222.2, PK24797.1, PK23493.1_4, PK18448.1_3, PK23424.1_3, PK13699.1_2, PK28546.1, PK27180.1_3, PK18558.1, PK14183.1_2, PK27689.1, PK23917.1, PK12404.1_8, PK03111.1, PK26936.1_2, PK00072.1_3, PK07700.1_4, PK28025.1,
PK29701.1, PK04760.1, PK23661.1, PK03158.1, PK06947.1, PK02987.4_195, PK10042.1_3, PK17278.1_2, PK04580.1, PK24275.1, PK28438.1_2, PK12326.5, PK27631.1, PK09831.2, PK26481.1_2, PK00260.1_2, PK08360.1, PK23388.1, PK05702.1, PK11686.1_2, PK01187.2_3, PK19936.1, PK17094.1_2, PK27286.1_2, PK22369.1_2,
PK12122.1_3, PK05225.1_2, PK18437.1, PK18785.2_2, PK10870.1, PK00334.1_3, PK25808.1, PK06677.1, PK02401.2_3, PK19250.1_2, PK17369.9_13, PK11368.1, PK28309.1, PK19181.2, PK21397.1_2, PK09054.1, PK21238.1, PK25847.1, PK16783.1_2, PK11199.3, PK12581.1, PK07076.2_2, PK21873.1_2, PK11332.1, PK00189.2,
PK09288.2, PK12543.1, PK10551.2_2, PK00139.1_4, PK09345.1, PK11722.1, PK01228.5_5, PK06591.1, PK25340.1, PK16299.1_204, PK19634.1_2, PK00476.2, PK15983.3, PK11015.1, PK27349.1, PK15944.1, PK17623.1, PK03362.1_2, PK12275.4_7, PK10346.3, PK05226.1_2, PK28047.1_2, PK09104.1, PK13903.1, PK21132.1,
PK12864.1_2, PK02241.1_3, PK13044.1, PK11623.1, PK01415.1, PK11039.1_2, PK16250.3_6, PK12104.1_2, PK25042.1_2, PK22009.1_11, PK23493.1, PK00904.2, PK14979.1, PK04427.1_2, PK17241.1, PK05781.2, PK00260.1_181, PK26879.1, PK25873.1, PK09826.1, PK27796.1_2, PK15840.1_2, PK13280.2, PK13663.1_2, PK13746.1_2,
PK05247.1_22, PK21559.1, PK01998.1_2, PK15022.2, PK18911.2, PK08189.1, PK05814.2, PK18656.1, PK12048.2, PK28524.1_2, PK04979.1_3, PK13497.1_5, PK19145.1_17, PK12719.1, PK26125.1_5, PK21104.1, PK14720.1_2, PK19171.1_3, PK14326.1_4, PK11176.6, PK15996.13, PK28774.1, PK01370.1_2, PK07938.5_2, PK17539.2,
PK07330.2, PK25009.1, PK12404.1_5, PK12902.1, PK09633.1, PK02936.2_2, PK22913.1, PK03418.1, PK14116.1, PK09725.1_2, PK23497.1, PK22847.1, PK04490.2, PK13280.4, PK03168.1, PK13571.1, PK02987.4_10, PK00600.2_2, PK07593.1, PK19145.2_11, PK04427.1, PK02942.1, PK05161.1_2, PK23994.1, PK27329.1,
PK04880.1, PK16198.1, PK04019.1, PK12492.1_2, PK12152.1, PK02594.2, PK11497.1, PK13313.1_5, PK20080.1_2, PK26814.1_2, PK06154.1_5, PK10994.1_3, PK15467.1_2, PK18806.1, PK01269.4_2, PK20122.3_3, PK09039.2_2, PK27731.1_3, PK21011.1_3, PK02946.1, PK02672.1_5, PK17978.1, PK09009.2, PK00757.1_3, PK22106.1,
PK24640.1_3, PK05381.2, PK17020.1_2, PK11956.1, PK19751.1, PK08691.1_34, PK06695.1, PK05165.1_3, PK04242.2_2, PK11018.1_11, PK10613.1_3, PK06544.1, PK24570.1, PK01627.1_3, PK10551.1_2, PK27046.1_2, PK10613.1, PK19478.1_4, PK22844.1, PK27624.1_2, PK14272.1, PK10505.1_5, PK06822.1, PK08027.1_2, PK20764.1,
PK11166.7_2, PK20200.1_3, PK06304.1_2, PK00217.1, PK11037.1_2, PK18272.1, PK16098.3, PK07301.3, PK29243.1, PK11558.1, PK11736.1, PK00273.1, PK24028.1_2, PK07330.3, PK18135.1, PK13646.1_4, PK11340.1, PK03620.1, PK01790.3, PK20135.1, PK09039.2_3, PK01323.1_2, PK27531.1, PK13989.1, PK23290.1,
PK02593.2, PK02886.1, PK04385.1, PK23497.1_2, PK12884.1_3, PK29717.1, PK17508.1_2, PK03285.1, PK27543.1, PK13214.1_2, PK24403.1, PK13753.1_2, PK16299.1_262, PK01693.1_2, PK11188.1_2, PK21235.1, PK11775.1_2, PK09560.1, PK23695.1_2, PK02485.1, PK00136.9, PK00757.1_4, PK27624.1, PK13823.1_2, PK07277.1,
PK13503.1_5, PK01998.1_4, PK04984.1, PK06089.1_4, PK00280.1_3, PK02773.1_2, PK10600.1, PK09719.2_3, PK04278.1_3, PK08745.2, PK25566.1_2, PK10905.1_4, PK16361.1, PK10875.1_3, PK11099.1, PK10799.1, PK14534.1, PK03685.1_2, PK01628.1_3, PK09702.1, PK19154.2_2, PK10935.4_5, PK06614.2_3, PK15437.2, PK02913.3_2,
PK06311.1, PK17508.1, PK09774.1, PK15386.1_6, PK11037.1, PK00472.2_2, PK07916.1, PK29716.1_3, PK26352.1_2, PK25496.1, PK17872.1_3, PK12435.1, PK07076.1_2, PK13082.1_2, PK17707.1_50, PK08137.1_4, PK23136.1_3, PK15580.1, PK17555.1_4, PK22418.1_2, PK08246.3, PK10331.1_2, PK09851.1_3, PK27286.1, PK00737.1_2,
PK19142.1, PK15348.2, PK15770.1_3, PK01269.2, PK24009.1, PK09009.1_2, PK06021.1, PK15434.1_2, PK23871.1, PK03914.1, PK09366.1, PK09009.1, PK16299.1_124, PK07995.1, PK24901.1, PK24766.1, PK28015.1_3, PK12363.1_2, PK02411.1, PK13280.7, PK16299.1_344, PK18583.1, PK07106.1_4, PK03423.1, PK21936.1,
PK01164.1_3, PK11368.1_2, PK05247.1_2, PK05246.1, PK13514.1, PK07287.1, PK22445.1, PK07260.1_2, PK18783.1, PK28112.1_4, PK26175.1, PK12131.4, PK29876.1_2, PK02966.2_2, PK16499.1_2, PK01749.1, PK20122.2, PK24992.1, PK02840.2, PK10156.1_3, PK24537.1, PK21183.1, PK18785.2, PK06429.2, PK20200.1_4,
PK02671.1_2, PK02447.1_3, PK21293.1, PK00281.1_3, PK26987.1, PK05466.1_4, PK26200.1_2, PK00805.1, PK23362.1_5, PK00962.1_2, PK24784.1, PK15150.2_2, PK08211.1_3, PK14603.1, PK02594.1, PK00411.1, PK25179.1, PK24570.1_2, PK04892.1, PK24397.1_2, PK22689.1, PK26416.1, PK08387.2_2, PK15521.1, PK27697.1,
PK24853.1_2, PK20220.1_2, PK10756.2, PK00185.1, PK21845.1, PK25720.1_3, PK24302.1, PK11188.1_4, PK18771.1, PK11783.1, PK01269.5, PK15093.1, PK24810.1_5, PK29844.1, PK13051.1, PK16670.1, PK12001.1_3, PK19560.1_2, PK04819.1_2, PK28438.1, PK16098.1_2, PK06865.2, PK12834.1, PK20839.1, PK24849.1,
PK03566.1, PK25245.1, PK21687.1, PK01895.1, PK06708.1, PK04676.1_2, PK25149.1_4, PK19682.1_2, PK05247.1_25, PK20038.1, PK07258.1, PK14038.4, PK08387.2, PK09200.1, PK29839.1_3, PK22871.1, PK00185.2, PK04405.1, PK26455.1_2, PK06825.1_2, PK19448.1, PK18379.1_4, PK03632.3_2, PK29636.1, PK16810.1_3,
PK05247.1_23, PK00702.18, PK16647.1_2, PK16940.1_2, PK00197.2, PK11452.1, PK23122.1_2, PK08225.2_3, PK16366.1_2, PK10003.1, PK19145.1_21, PK17872.1_4, PK07811.3, PK00838.5, PK01506.1, PK01128.1, PK04749.1_4, PK14530.1, PK19189.1_2, PK23725.1, PK08216.1, PK21222.1, PK06729.2_3, PK09851.1_4, PK23493.1_10,
PK23268.1, PK03664.1_3, PK13497.1_3, PK25351.1_2, PK18100.1_4, PK24719.1, PK14168.1, PK07549.1, PK01628.1_2, PK24935.1, PK12131.4_2, PK19721.1, PK11937.1_3, PK18549.1_58, PK23506.1, PK00513.1_2, PK17539.3, PK00659.1, PK15122.1, PK18095.1_2, PK20246.1, PK09093.4, PK08885.1_3, PK04852.1_2, PK05984.3,
PK08854.1_2, PK05247.1_4, PK10003.2_2, PK14436.1_3, PK00356.1, PK15705.1, PK02153.1, PK27124.1, PK08225.1_4, PK00632.1, PK25885.1_3, PK21595.1, PK21061.1_2, PK14153.1, PK22160.1, PK05592.1, PK25340.1_3, PK15683.1, PK02987.2_112, PK05225.2_2, PK16421.7, PK15716.1, PK11166.6, PK01669.1_2, PK06285.1,
PK17822.1, PK14396.1, PK06172.1_2, PK23059.1_3, PK12883.1_2, PK00888.3, PK23963.7, PK10983.5_17, PK29475.1, PK00958.1, PK20658.1, PK26778.1_2, PK10882.1, PK07431.1, PK06257.1, PK15544.1_3, PK19310.1, PK09390.2, PK04454.1_4, PK28408.1, PK22088.1_20, PK10003.1_2, PK29679.1_2, PK23466.1_2, PK23754.1,
PK23299.1_25, PK17350.1, PK12602.3_2, PK01795.8, PK01693.2, PK11332.1_2, PK15471.1_2, PK08360.2, PK16299.1_105, PK06369.1, PK12834.1_2, PK28047.1, PK22414.1_2, PK24302.1_2, PK00533.1_2, PK00352.1_2, PK16299.1_231, PK05272.1_4, PK16861.1_3, PK02834.1_2, PK15425.2, PK23493.1_3, PK01700.1_3, PK13118.2, PK17846.2_2,
PK17831.2, PK05435.1, PK28760.1, PK08874.1, PK23836.1_2, PK21296.3, PK02599.3, PK08932.1_4, PK19203.1_3, PK01301.2, PK21092.1_3, PK05247.1_9, PK00463.1, PK01123.2, PK26122.1_5, PK14117.1_3, PK04112.1, PK10584.1_4, PK00154.1, PK15205.1, PK24757.1_2, PK06269.1_3, PK15521.1_2, PK28921.1, PK06670.1,
PK28078.1, PK17221.1_2, PK06131.1_4, PK10357.2, PK10526.1, PK07271.1_3, PK23251.1, PK05210.1, PK03652.1, PK21733.1, PK05728.2, PK07938.3, PK02714.1_2, PK22929.1_2, PK24369.1_2, PK04502.2_2, PK10032.1_8, PK19473.1, PK18272.1_2, PK04984.2, PK04892.1_2, PK12963.1_2, PK08137.1_5, PK09585.1, PK12486.1,
PK03114.1, PK27740.1, PK01417.1_7, PK08745.1_2, PK28652.1, PK24529.1, PK08520.1, PK11331.1_2, PK01815.1, PK04117.2_4, PK11432.1, PK19126.1, PK27672.1_2, PK20176.1, PK08846.1, PK15288.1, PK28195.1, PK08672.1_2, PK21200.2_2, PK01956.1_4, PK03664.1_5, PK28168.1_3, PK01538.3_19, PK03547.1, PK00307.1_2,
PK18645.1_2, PK03869.1, PK09153.1_3, PK20122.3_2, PK28830.1, PK07002.1, PK13040.1, PK00010.1, PK02502.1_2, PK16524.1, PK03044.2, PK09335.1, PK21707.1, PK19189.1_3, PK19496.1_3, PK00547.1_3, PK18656.1_2, PK29246.1, PK16250.4_7, PK27350.1, PK05378.1, PK05225.3_2, PK04117.1_2, PK27871.1, PK14436.5_2,
PK04278.1_2, PK21168.1, PK18354.1_2, PK00261.10, PK10694.1, PK10103.1_3, PK14631.1, PK19560.1, PK19867.2, PK23177.1_3, PK09339.2, PK08317.1, PK15669.1, PK17142.1, PK01123.1_3, PK27896.1, PK27384.1_2, PK04117.2_2, PK14248.1, PK29456.1_4, PK08976.1, PK25042.1, PK10086.1, PK26455.1, PK02860.1_2,
PK03800.1, PK15634.1, PK10061.1_3, PK10344.1, PK23551.1, PK26879.1_2, PK08583.1, PK16046.1, PK10811.1_2, PK27124.1_2, PK07488.1_3, PK12723.1, PK00411.1_2, PK17831.1, PK26258.1, PK02247.1_3, PK06636.1_2, PK17727.1_2, PK02966.3, PK12363.1, PK18354.1_3, PK04492.1_3, PK28865.1, PK02599.3_2, PK26699.1,
PK10042.1_2, PK25303.1_13, PK03454.1_2, PK24640.1_2, PK07227.2, PK09556.1_2, PK07475.1_2, PK03093.1, PK23122.1, PK23144.1, PK12658.1_6, PK03195.1_2, PK20032.1_2, PK02692.1, PK23932.1, PK27971.1, PK01171.7, PK15405.1, PK10890.1, PK26950.1, PK17507.10, PK03114.1_4, PK22088.1_13, PK15484.1_4, PK10061.1_7,
PK09446.3_3, PK13239.1_2, PK03674.2, PK10847.1_2, PK05210.2_2, PK27638.1, PK09826.2, PK09539.1_2, PK18778.1, PK08225.2_2, PK02034.1, PK05165.1_2, PK15594.1_2, PK02677.2_27, PK01301.3, PK22808.1, PK12627.1_2, PK20747.1, PK29647.1_3, PK27315.1_2, PK19881.1_2, PK24830.1_2, PK28774.1_2, PK20453.1_3, PK16809.1_4,
PK07255.2_3, PK01895.1_4, PK27097.1, PK09000.1_2, PK03053.1, PK19685.1_2, PK11834.1_2, PK26098.1, PK13540.1, PK24590.1, PK14534.3, PK29731.1_3, PK25808.1_2, PK10214.2_3, PK17707.1_54, PK15491.1_6, PK15491.2_5, PK02935.1, PK06779.4_2, PK01938.2, PK20560.2, PK15594.1, PK16647.1_3, PK07938.5, PK19145.1_14,
PK04903.1, PK01433.2_2, PK09654.1_4, PK17513.1, PK08130.1_4, PK07937.1, PK26189.1_2, PK12275.4_5, PK22088.1_14, PK04750.2, PK23551.1_2, PK05210.2, PK09555.1, PK11610.1_3, PK11018.1_4, PK01905.4, PK10052.2_4, PK02074.1, PK23764.1, PK11295.1, PK04490.1_2, PK18977.1, PK15716.1_2, PK02100.1, PK20080.1,
PK09390.1, PK23409.1_3, PK11995.1, PK00904.1, PK25120.1, PK26835.1_3, PK22982.1, PK10220.1_2, PK03739.1, PK14887.1_2, PK11472.1_3, PK05639.3_2, PK13746.1, PK14732.1, PK17926.1_4, PK01023.14_146, PK14680.1_2, PK19173.3_25, PK02987.4_69, PK27631.1_2, PK14773.1_2, PK19809.1, PK04986.1_3, PK19736.1_2, PK09335.1_3,
PK08843.1_2, PK22089.1, PK23672.1, PK24746.1_3, PK21132.2_2, PK08098.2, PK20552.1, PK21750.1_4, PK15397.1, PK12334.1, PK19095.1_4, PK09556.1, PK06957.1, PK16299.1_333, PK20788.1_3, PK02840.2_2, PK03422.1, PK13880.1_5, PK22042.1, PK07919.1, PK16588.1, PK08126.1_2, PK15649.1, PK29148.1, PK08032.1,
PK01003.1, PK07597.1_2, PK15393.1, PK28928.1_3, PK01390.1_6, PK14024.1_2, PK04117.1, PK03087.1, PK26303.1, PK14724.1, PK11610.2, PK13868.1_2, PK17707.2_46, PK00260.1_121, PK11370.1, PK05247.1_14, PK27180.1, PK12122.1, PK05957.3_3, PK06614.4_33, PK27254.1_2, PK24783.1, PK25577.1, PK19475.2, PK04391.1_2,
PK07997.1, PK16501.1, PK17313.2, PK09459.2, PK19205.1, PK12922.1, PK17635.1_4, PK02467.1, PK01758.1, PK24168.1, PK28354.1_2, PK08323.1_3, PK14202.1, PK19634.1, PK22814.1, PK22398.1, PK04619.1_2, PK10855.1_5, PK07393.3, PK10229.1, PK23481.1_2, PK04348.1_2, PK01123.1_2, PK00327.1, PK05814.2_2,
PK06287.1_4, PK07560.2_2, PK13967.1, PK28443.1, PK25946.1, PK26769.1, PK01455.1, PK12326.7, PK25149.1_3, PK01023.14_18, PK20310.1, PK06614.4_186, PK04319.1, PK23296.1, PK22579.1, PK03532.1_2, PK07772.1_2, PK08469.1, PK14396.1_2, PK22920.1, PK03114.2_4, PK15857.2_2, PK09002.1_3, PK25757.2, PK23822.1_2,
PK24648.1, PK17497.1, PK17369.9_20, PK24906.1, PK18572.1, PK09539.1, PK20544.1_2, PK08027.1_3, PK17023.1_2, PK28508.1_6, PK28575.1, PK07198.5_2, PK05165.1_4, PK26913.1_2, PK28486.1_2, PK21773.1, PK19059.1, PK21177.1, PK08273.1, PK14680.2, PK15512.1, PK26374.1_3, PK09297.1_3, PK23493.1_9, PK21819.1_2,
PK27372.1_2, PK03289.2_2, PK10855.1_2, PK10787.1, PK16962.1_2, PK29667.1, PK22386.1_2, PK23390.1, PK01696.1, PK05247.1_20, PK21784.1_3, PK17819.1_2, PK05247.1_29, PK17369.1_75, PK18370.1_2, PK05247.1_24, PK25430.1_2, PK01840.1_4, PK26246.1, PK28852.1, PK08027.3_3, PK22156.1, PK00624.1, PK20340.1_3, PK23381.1,
PK10757.2, PK20788.1_4, PK28867.1, PK14887.1, PK18460.1_2, PK03577.1, PK27384.1, PK21474.1, PK24537.1_2, PK11340.2, PK02987.4_46, PK09865.1, PK01250.1, PK05247.1_7, PK16967.1, PK07597.2_2, PK21191.1_3, PK04242.1_3, PK11199.1, PK04708.1, PK10344.2, PK02866.1_2, PK12618.2, PK13497.1_4, PK10899.1,
PK12396.1, PK04979.1_2, PK02987.2_11, PK09829.1, PK08691.1_29, PK03114.1_3, PK03818.1_4, PK11323.2, PK15823.1, PK07535.1_2, PK10768.1, PK03084.1, PK17899.1_3, PK05880.1, PK17343.3, PK23663.1_3, PK04359.1_5, PK02171.2, PK19702.1_2, PK05864.2, PK17747.1, PK21971.1_4, PK00463.1_2, PK11531.1_2, PK13303.1,
PK25949.1, PK07938.2, PK07811.3_2, PK17342.3, PK23520.1_2, PK03511.1_2, PK15082.1_2, PK23550.1_2, PK13229.1, PK10757.1, PK15351.4_2, PK25834.1_77, PK14414.1_2, PK17707.2_43, PK27236.1, PK19527.1_3, PK12927.1_4, PK06796.3, PK12884.1_5, PK27964.1, PK04556.1, PK24948.1, PK10319.1_3, PK06939.1, PK00991.2,
PK02913.2_2, PK23466.1, PK25658.1_2, PK05247.1_8, PK17635.1_5, PK17020.1_3, PK10003.2, PK10819.1_3, PK28858.1_2, PK29862.1_2, PK17635.1, PK06429.1, PK14773.1_3, PK04699.1, PK07919.2, PK08216.2, PK14653.1, PK26878.1, PK02171.1_2, PK27033.1_3, PK03336.1, PK00189.1_2, PK02381.1, PK03423.1_2, PK25064.1,
PK07355.1, PK13280.20, PK08854.1_3, PK27827.1_3, PK25654.1, PK23994.1_2, PK28557.2, PK07287.1_2, PK26460.1, PK26574.1_3, PK02247.1_2, PK23054.1_3, PK12675.1_6, PK20492.1, PK08518.1, PK07938.5_3, PK05272.1, PK11763.1_2, PK14867.1, PK09446.3_6, PK27878.1_2, PK06868.2_2, PK23978.1_2, PK02100.1_2, PK07917.1_4,
PK15586.1, PK14502.1_3, PK15695.1_2, PK14575.1, PK01410.2, PK08662.1, PK23913.1_2, PK02987.4_123, PK03158.2, PK27208.1_2, PK13772.1, PK18558.1_3, PK17727.1, PK07751.1_2, PK11329.1, PK27878.1, PK10935.4_4, PK03829.1, PK12730.1_2, PK22744.1, PK02760.1, PK28275.1_2, PK03209.2_2, PK07402.1_2, PK12927.1_3,
PK08257.1_2, PK04013.1, PK08211.1, PK28418.1_20, PK09416.1_3, PK11039.1_3, PK20122.3, PK20683.1_9, PK17193.1, PK05418.1, PK22071.1_3, PK26242.1_3, PK09033.1, PK05422.1_2, PK01719.1_4, PK17221.1, PK01700.1, PK09275.1_2, PK07740.4_2, PK17588.1, PK10740.1, PK00733.1, PK24766.2, PK03391.1_2, PK23850.1,
PK23362.1_3, PK04319.2, PK24630.1_3, PK04887.1, PK20869.2_3, PK07994.1, PK00990.1, PK13710.1, PK15368.1_2, PK03479.1, PK00009.1, PK20376.2, PK13477.1_3, PK20421.1, PK29737.1, PK03775.1, PK04799.1_5, PK06294.1, PK05763.1_3, PK01371.2, PK08184.1, PK21200.2, PK12492.1_3, PK11977.1, PK17623.1_2,
PK03532.1, PK29663.1, PK13303.2, PK24853.1, PK10756.1_3, PK17278.1, PK02123.1, PK28004.1_2, PK18250.1, PK14181.1_7, PK05381.1_3, PK22618.1_3, PK09633.1_4, PK10756.2_2, PK28557.2_4, PK07774.1, PK13372.1_2, PK01693.1_3, PK26235.1, PK14588.1_2, PK07918.1, PK00580.1, PK13594.1_2, PK05247.1_6, PK06070.2_4,
PK03336.1_5, PK28731.1_4, PK29731.1, PK15805.1_5, PK21397.1, PK01460.1, PK12709.1_2, PK17371.1, PK26797.1, PK22088.1_10, PK12246.1, PK00624.2, PK28015.1, PK26157.1, PK06849.1, PK05781.1_4, PK24060.1_2, PK19867.1, PK09719.1_3, PK12910.1, PK05113.1_3, PK27495.1, PK26362.1_2, PK17369.9_18, PK28418.1_89,
PK05225.3, PK02282.1_2, PK01228.5_4, PK28112.1, PK00055.5, PK19857.1_2, PK07294.1, PK21687.4, PK23409.1, PK22071.1, PK02987.2_161, PK12439.1_2, PK20869.1_3, PK10935.1, PK15126.1_2, PK14534.3_2, PK00307.1, PK19154.1_2, PK19957.1, PK11432.1_2, PK06070.1_4, PK08996.2_2, PK08225.2, PK25525.1_2, PK07231.1_2,
PK25983.1_4, PK17827.1_4, PK02987.4_131, PK06131.1_3, PK04375.1_2, PK13037.1, PK10103.2_3, PK06332.1, PK01840.1_3, PK05415.1, PK10964.1, PK12306.1, PK15658.1, PK19360.1, PK04749.2_3, PK16403.1, PK25738.1_2, PK09011.1_3, PK12268.1, PK03639.1_5, PK06729.2_2, PK10935.4_2, PK01250.1_2, PK00489.1, PK02599.2_2,
PK07119.1_3, PK21873.1_4, PK01671.1, PK24056.1, PK23193.1, PK11610.2_3, PK05006.1_3, PK02599.2, PK27865.1, PK24850.1, PK00485.1_3, PK29771.1_2, PK23362.1, PK06868.2, PK22488.1, PK05386.1, PK29475.1_2, PK01020.1, PK26476.1, PK09719.2, PK25003.1, PK24083.1_2, PK27731.1_2, PK19192.1_5, PK10890.1_2,
PK05516.1, PK12396.2, PK02489.1, PK10357.1, PK22621.1, PK02473.1, PK25249.1, PK10503.1, PK08323.1_2, PK26691.1, PK13432.1, PK05247.1_26, PK08708.1, PK08128.1_2, PK08246.1_2, PK09079.1, PK11410.1, PK20169.1, PK08629.1, PK02748.1_4, PK21483.1, PK05247.1, PK16866.1_5, PK00193.3, PK03336.3_2,
PK12298.1_2, PK06287.2_3, PK00598.1, PK10520.1_5, PK21567.1_4, PK10551.1, PK06999.2_2, PK10173.1_2, PK15953.1_2, PK06549.2, PK09370.1, PK28800.1, PK22533.1_2, PK25200.1_4, PK25206.1_3, PK17241.2, PK27046.1, PK19203.1_2, PK05781.1_2, PK28004.1_5, PK15544.1, PK08914.1, PK27394.1, PK03811.1, PK11166.7,
PK29611.1, PK24079.1, PK18448.1_4, PK01023.14_21, PK27111.1, PK26120.1, PK23813.1, PK11274.1, PK01749.1_2, PK05210.1_2, PK03294.1, PK05225.2_3, PK13594.1, PK06677.1_2, PK01955.1, PK11736.2, PK21092.1, PK21200.1, PK12268.1_2, PK02820.1, PK26605.1_2, PK01269.1, PK29280.1, PK01657.1_7, PK25700.1,
PK09738.1, PK20788.1_2, PK19475.1, PK05247.1_5, PK05310.1, PK02353.1, PK14766.1_2, PK12275.4, PK23776.1, PK06921.1, PK03607.1, PK15996.8, PK27904.1, PK01038.5_3, PK28055.1_2, PK06865.1, PK23531.1, PK28652.1_3, PK13743.2, PK05955.1_5, PK04273.2, PK16461.1_2, PK04837.1_2, PK13040.1_2, PK07852.2,
PK21200.1_2, PK12783.1, PK09416.1_4, PK11472.1, PK18838.1, PK18968.1, PK07714.1, PK17278.1_3, PK02987.4_196, PK07255.2, PK08875.1, PK21544.1, PK00624.1_2, PK04637.2, PK03538.1, PK00552.2, PK02913.3, PK12152.1_3, PK14478.1_6, PK03869.2, PK12350.1, PK27254.1_3, PK04477.1, PK28017.1, PK05524.1,
PK16387.1_2, PK03336.3, PK02987.2_62, PK03848.1, PK00288.1_2, PK19703.1_4, PK12485.1_2, PK10319.1_2, PK19478.1_5, PK01371.1
